# A6HJG8
Organism: Rattus norvegicus (translated from human by orthology)
Evidence: text mining, prediction, high-throughput screens or automatic expansion of pathway diagrams; not curated as such by hand
Identifier: A6HJG8

Text-mined or predicted regulation:
- Transcription factors without a cited paper, each regulates transcription of A6HJG8: A6IQQ6 [ReMap, DoRothEA confidence D]; A6JL60, Six5, Yy1 [ENCODE-proximal]; Ets1, Hnf4a [PAZAR, DoRothEA confidence D]